UDP-alpha-D-xylose biosynthesis in Planktothrix agardhii NIVA-CYA 126/8

Class: Nucleotide-sugar biosynthesis. Proteins placed by automatic annotation (unreviewed entries).

Other members. Genes: rfbB (A19Y_4425, A0A073CLA9)
